Organism: Schizosaccharomyces pombe

Inferred computationally, by protein orthology, from the curated human pathway; names of forms and residue numbers follow that pathway's proteins.

Steps:

Step 1: GTP-binding activates eEF2
Reaction: EEF2 (eft201) {dipthamide at 715} + GTP => eEF2:GTP
Compartment: cytosol
Where:
  eEF2:GTP = complex of EEF2 (eft201) {dipthamide at 715}, GTP
Evidence (PubMed): 8407925

Members (1): eft201

Pathway: Peptide chain elongation
Reactome R-SPO-156902

Part of: Eukaryotic Translation Elongation

Evidence (PubMed): 12297040